Organism: Polytolypa hystricis UAMH7299. Proteins placed by automatic annotation (unreviewed entries).

Member: triose-phosphate isomerase (EC 5.3.1.1). Genes: AJ80_01221 (A0A2B7YZC0), AJ80_00680 (A0A2B7Z228)
  D-glyceraldehyde 3-phosphate = dihydroxyacetone phosphate [RHEA:18585]
Member: phosphoenolpyruvate carboxykinase (ATP) (EC 4.1.1.49). Genes: AJ80_05987 (A0A2B7Y0J8)
  oxaloacetate + ATP = phosphoenolpyruvate + ADP + CO2 [RHEA:18617]
Member: pyruvate carboxylase (EC 6.4.1.1). Genes: AJ80_09748 (A0A2B7WKJ6)
  hydrogencarbonate + pyruvate + ATP = oxaloacetate + ADP + phosphate + H(+) [RHEA:20844]

Pathway: gluconeogenesis (carbohydrate biosynthesis) in Polytolypa hystricis UAMH7299.
